Gut microbiome atlas model msp_0940: Glycerolipid metabolism
Organism: unclassified Eggerthella (metagenomic species pangenome msp_0940)
9 reactions.
The model file names no subsystems; reactions are grouped by the subsystem or pathway that their identifiers have in BiGG, VMH, KEGG or MetaCyc, so a group may be only a fragment of its pathway.

1. D-Glyceraldehyde:NAD+ oxidoreductase, EC 1.2.1.3
   H2O + NAD + D-Glyceraldehyde -> NADH + 2 H+ + Glycerate  (cytosol)

2. ATP:1,2-diacylglycerol 3-phosphotransferase, EC 2.7.1.107
   ATP + 1,2-Diacyl-sn-glycerol -> ADP + 1,2-diacyl-sn-glycerol 3-phosphate  (cytosol)

3. 1,2-Diacyl-sn-glycerol acylhydrolase, EC 3.1.1.3, 3.1.1.79
   H2O + 1,2-Diacyl-sn-glycerol -> Carboxylic acid + H+ + Glyceride  (cytosol)

4. Glycerol-ester acylhydrolase, EC 3.1.1.23, 3.1.1.79
   H2O + Glyceride -> Carboxylic acid + H+ + Glycerol  (cytosol)

5. ATP:glycerol 3-phosphotransferase, EC 2.7.1.30
   ATP + Glycerol -> ADP + Glycerol-3-phosphate  (cytosol)

6. acyl-CoA:sn-glycerol-3-phosphate 1-O-acyltransferase, EC 2.3.1.15
   Glycerol-3-phosphate + Acyl-CoA -> CoA + 1-Acyl-sn-glycerol 3-phosphate  (cytosol)

7. 1-acylglycerol-3-phosphate O-acyltransferase, EC 2.3.1.51
   1-Acyl-sn-glycerol 3-phosphate + Acyl-CoA -> CoA + 1,2-diacyl-sn-glycerol 3-phosphate  (cytosol)

8. UDPglucose:1,2-diacylglycerol 3-D-glucosyltransferase, EC 2.4.1.157
   UDP-glucose + 1,2-Diacyl-sn-glycerol <-> UDP + Glcbeta1->3acyl2Gro  (cytosol)

9. Diglucosyl diacylglycerol synthase, EC 2.4.1.-
   UDP-glucose + Glcbeta1->3acyl2Gro <-> UDP + Diglucosyl-diacylglycerol  (cytosol)